One subsystem of 83262.18 (emmamglass/ProbioticsAndWomensHealth), a genome-scale metabolic model of Mycobacteroides immunogenum: 4 reactions and 12 genes.
The model file names no subsystems; reactions are grouped by the subsystem or pathway that their identifiers have in BiGG, VMH, KEGG or MetaCyc, so a group may be only a fragment of its pathway.
Identifiers like gms:SOIL9_38760 are KEGG genes, often of other species, which seem to stand in for this genome's matching genes.

- 4-Fluoromuconolactone => 3-Fluoro-cis,cis-muconate + H+ in the cytosol. 4-fluoromuconolactone lyase (decyclizing) (EC 5.5.1.1), encoded by gms:SOIL9_38760.
- 5-Fluoromuconolactone + H2O <=> F- + 2 H+ + Maleylacetate in the cytosol. 5-fluoromuconolactone lactonohydrolase (EC 3.1.1.45), encoded by miz:BAB75_20675 or miz:BAB75_17045 or llu:AKJ09_01258 or mick:B1A86_00000190 or now:GBF35_01815 or dpg:DESPIGER_0862 or kal:KALB_5842 or miz:BAB75_17445 or alf:CFBP5473_12545.
- H2O + 4-Fluoromuconolactone <=> 2 H+ + F- + Maleylacetate in the cytosol. 4-fluoromuconolactone lactonohydrolase (EC 3.1.1.45), encoded by miz:BAB75_20675 or miz:BAB75_17045 or llu:AKJ09_01258 or mick:B1A86_00000190 or now:GBF35_01815 or dpg:DESPIGER_0862 or kal:KALB_5842 or miz:BAB75_17445 or alf:CFBP5473_12545.
- Bromoxynil + H2O <=> 3,5-Dibromo-4-hydroxybenzamide in the cytosol. 3,5-dibromo-4-hydroxybenzamide hydro-lyase (nitrile-forming) (EC 4.2.1.84), encoded by bgo:BM43_3445 or brk:CWS35_25115.

Subsystem: Fluorobenzoate degradation